# Tmem150a
Organism: Rattus norvegicus (translated from human by orthology)
Identifier: Q9QZE9
Protein name: Transmembrane protein 150A

Regulation collected from pathway and interaction resources:
- A0A0G2JSI8 regulates transcription of Tmem150a [HTRIdb; PMID 20610535]
- A6HC66 regulates transcription of Tmem150a [HTRIdb; PMID 19828020]